Purine nucleotide biosynthesis in Grimontia celer

Class: Purine metabolism. Proteins placed by automatic annotation (unreviewed entries).

Other members. Genes: purR_2 (GCE9029_01300, A0A128EY74)
